Pathway: Two-component system - Amycolatopsis rhizosphaerihabitans
KEGG pathway arhi02020
Organism: Amycolatopsis rhizosphaerihabitans (Prokaryotes > Bacteria > Actinomycetota > Amycolatopsis)
Genes are placed on KEGG's reference pathway by orthology. The organism may not use every step.
Only part of this genome's gene assignments is listed here.
Class: Environmental Information Processing > Signal transduction

Interactions and regulation (reference wiring, genes placed by orthology):
* Key: -> activation, -| inhibition, => induced expression, =| repressed expression, --- binding, -+- dissociation, ..> indirect effect, -/- lost interaction, ... state change.
* mtrB -> mtrA (phosphorylation)

Genes:
* AB5I40_33535: acetyl-CoA C-acetyltransferase [K00626; EC 2.3.1.9]
* phoA (AB5I40_13040): alkaline phosphatase [K01077; EC 3.1.3.1]
* AB5I40_41155: alkaline phosphatase [K01113; EC 3.1.3.1]
* pstS (AB5I40_28660): phosphate transport system substrate-binding protein [K02040]
* mtrB (AB5I40_34185): two-component system, OmpR family, sensor histidine kinase MtrB [K07654; EC 2.7.13.3]
* mtrA (AB5I40_34180): two-component system, OmpR family, response regulator MtrA [K07670]
